L-homocysteine biosynthesis in Kribbella solani

Class: Amino-acid biosynthesis. Proteins placed by automatic annotation (unreviewed entries).

Sub-pathway: L-homocysteine from S-adenosyl-L-homocysteine
Step 1 of 1: adenosylhomocysteinase (EC 3.13.2.1). Genes: ahcY (HDA44_003827, A0A841DUP2)
  S-adenosyl-L-homocysteine + H2O = L-homocysteine + adenosine [RHEA:21708]
